DTTP biosynthesis in Xylaria grammica

Class: Pyrimidine metabolism. Proteins placed by automatic annotation (unreviewed entries).

Member: thymidylate synthase (EC 2.1.1.45). Genes: EKO27_g1885 (A0A439DFN9)
  dUMP + (6R)-5,10-methylene-5,6,7,8-tetrahydrofolate = 7,8-dihydrofolate + dTMP [RHEA:12104]
